Pathway: Pathogenic Escherichia coli infection - Gracilinanus agilis (agile gracile opossum)
KEGG pathway gas05130
Organism: Gracilinanus agilis (agile gracile opossum) (Eukaryotes > Animals > Mammals > Didelphimorphia)
Projected from a reference pathway through KEGG orthologs, so not all of it need apply to this organism.
Class: Human Diseases > Infectious disease: bacterial

[Interactions and regulation (reference wiring, genes placed by orthology)]
RAC1 activates the complex of WASF1 group (WASF1, WASF2, WASF3, 123253561 [WASF3]) + ABI1 + NCKAP1/NCKAP1L + CYFIP2/CYFIP1 + BRK1.
CYTH3 group (CYTH3, CYTH1, CYTH4, 123255832 [CYTH]) activates ARF6.
ARF6 activates ARF1/123231950 [ARF1_2].
ARF1/123231950 [ARF1_2] activates the complex of WASF1 group + ABI1 + NCKAP1/NCKAP1L + CYFIP2/CYFIP1 + BRK1.
ARHGEF1 activates RHOA/123237869 [RHOA] and CDC42 group (CDC42, 123238976 [CDC42], 123241296 [CDC42], 123249295 [CDC42]).
CDC42 group indirectly activates ACTB group (ACTB, ACTG1, 123232980 [ACTB_G1], 123234757 [ACTB_G1], 123234907 [ACTB_G1], 123242607 [ACTB_G1], 123243855 [ACTB_G1], 123243954 [ACTB_G1], 123244269 [ACTB_G1], 123247581 [ACTB_G1], 123251262 [ACTB_G1]).
RHOA/123237869 [RHOA] indirectly activates ACTB group.
WASF1 group activates ACTR2 group (ACTR2, ACTR3, ACTR3B, ARPC5L, ARPC5, ARPC4, ARPC3, ARPC1B, ARPC1A, ARPC2, 123231331 [ACTR3], 123252213 [ACTR3], 123232549 [ARPC5], 123242443 [ARPC1A_B]).
ACTR2 group activates ACTB group.
MYO1E group (MYO1E, MYO1B, MYO1C, MYO1D, MYO1A, MYO1F, MYO1H, MYO5A, MYO5C, MYO5B, MYO6, MYO10, MYH14, MYH10, MYH11, MYH9, 123256712 [MYH9s], 123256721 [MYH9s]) binds ACTB group.
RAC1 activates WASF2.
WASF2 activates ACTR2 group.
F2 activates LPAR1 group (LPAR1, LPAR2, LPAR4, LPAR5, F2R, 123246116 [LPAR1]).
LPAR1 group activates GNA12/GNA13.
GNA12/GNA13 activates ARHGEF1/ARHGEF11/ARHGEF12.
ARHGEF1/ARHGEF11/ARHGEF12 activates RHOA/123237869 [RHOA].
RHOA/123237869 [RHOA] activates ROCK1 group (ROCK1, ROCK2, 123251954 [ROCK1], 123252087 [ROCK1]).
1-Acyl-sn-glycerol 3-phosphate activates LPAR1 group.
NHERF1 activates EZR.
EZR indirectly activates RHOA/123237869 [RHOA].
TUBA4A group (TUBA4A, TUBA1C, TUBA8, 123242747 [TUBA], 123243940 [TUBA], 123245653 [TUBA], 123245751 [TUBA], 123250341 [TUBA], 123254937 [TUBA]) inhibits ARHGEF2.
ARHGEF2 activates RHOA/123237869 [RHOA].
CDC42 group activates WASL.
WASL activates ACTR2 group.
TUBB3 group (TUBB3, TUBB1, TUBB4B, TUBB6, TUBB2A, TUBB4A, TUBB) inhibits ARHGEF2.
IL1B activates IL1R1.
IL1R1 activates the complex of 123254147 [MYD88] + TIRAP.
PTPN6/PTPN11/123243044 [PTPN11] inhibits TRAF6.
TRAF6 activates the complex of TAB1/TAB2/TAB3 + MAP3K7.
The complex of TAB1/TAB2/TAB3 + MAP3K7 activates the complex of IKBKB + CHUK + IKBKG by phosphorylation.
The complex of TAB1/TAB2/TAB3 + MAP3K7 indirectly activates MAPK3/MAPK1, MAPK9/MAPK8/MAPK10 and MAPK13 group (MAPK13, MAPK14, MAPK11, MAPK12).
The complex of IKBKB + CHUK + IKBKG phosphorylates NFKBIA/NFKBIB.
NFKBIA/NFKBIB dissociates from the complex of RELA + NFKB1.
The complex of RELA + NFKB1 induces expression of TNF, IL1B, IL6 and 123252152 [IL8].
MAPK9/MAPK8/MAPK10 activates FOS/JUN by phosphorylation.
FOS/JUN induces expression of TNF, IL1B, IL6 and 123252152 [IL8].
MAPK3/MAPK1 activates FOS/JUN by phosphorylation.
MAPK13 group activates FOS/JUN by phosphorylation.
NCK1/NCK2 activates WIPF1/WIPF2.
WIPF1/WIPF2 activates WASL.
Lipopolysaccharide activates TLR4.
TLR4 activates the complex of 123254147 [MYD88] + TIRAP.
TLR5 activates 123254147 [MYD88].
123254147 [MYD88] activates IRAK1/IRAK4.
IRAK1/IRAK4 activates TRAF6.
RPS3 activates RELA.
TNF activates TNFRSF1A.
TNFRSF1A activates TRADD and the complex of FADD + TRADD.
TRADD activates TRAF2.
TRAF2 activates RIPK1.
RIPK1 activates the complex of TAB1/TAB2/TAB3 + MAP3K7.
The complex of FADD + TRADD activates 123240075 [CASP8]/123242697 [CASP8].
123240075 [CASP8]/123242697 [CASP8] activates CASP3 group (CASP3, 123232391 [CASP3], 123251883 [CASP3], 123252074 [CASP3], 123255551 [CASP3]) and CASP7/123254583 [CASP7].
GAPDH group (GAPDH, 123230458 [GAPDH], 123231403 [GAPDH], 123234933 [GAPDH], 123236512 [GAPDH], 123236531 [GAPDH], 123237303 [GAPDH], 123237338 [GAPDH], 123237394 [GAPDH], 123237540 [GAPDH], 123237696 [GAPDH], 123239189 [GAPDH], 123240928 [GAPDH], 123241045 [GAPDH], 123241328 [GAPDH], 123242228 [GAPDH], 123243668 [GAPDH], 123243751 [GAPDH], 123244646 [GAPDH], 123244714 [GAPDH], 123245547 [GAPDH], 123247825 [GAPDH], 123248608 [GAPDH], 123249065 [GAPDH], 123249082 [GAPDH], 123250579 [GAPDH], 123250948 [GAPDH], 123251164 [GAPDH], 123251223 [GAPDH], 123252997 [GAPDH], 123253045 [GAPDH], 123253318 [GAPDH], 123253864 [GAPDH], 123254896 [GAPDH], 123255000 [GAPDH], 123255395 [GAPDH], 123255953 [GAPDH], 123256676 [GAPDH], 123256710 [GAPDH]) activates TRAF2.
TNFRSF10A activates FADD.
FADD activates 123240075 [CASP8]/123242697 [CASP8].
123246138 [TMBIM6] inhibits BAK1 and BAX.
BAX indirectly activates 123239227 [CYC]/123250609 [CYC].
123239227 [CYC]/123250609 [CYC] activates CASP9.
CASP9 activates CASP3 group and CASP7/123254583 [CASP7].
BAK1 indirectly activates 123239227 [CYC]/123250609 [CYC].
123239652 [ABCF2] indirectly inhibits CASP9.
Lipopolysaccharide activates 123239006 [CASP4].
123239006 [CASP4] activates 123239007 [CASP1]/123241350 [CASP1].
123239007 [CASP1]/123241350 [CASP1] activates 123239045 [IL18]/123240473 [IL18]/123241363 [IL18] and IL1B.

[Genes]
123230458: glyceraldehyde-3-phosphate dehydrogenase-like [K00134; EC 1.2.1.12]
123231403: glyceraldehyde-3-phosphate dehydrogenase [K00134; EC 1.2.1.12]
123234933: glyceraldehyde-3-phosphate dehydrogenase-like [K00134; EC 1.2.1.12]
123236512: glyceraldehyde-3-phosphate dehydrogenase-like [K00134; EC 1.2.1.12]
123236531: glyceraldehyde-3-phosphate dehydrogenase-like [K00134; EC 1.2.1.12]
123237303: glyceraldehyde-3-phosphate dehydrogenase-like [K00134; EC 1.2.1.12]
123237338: glyceraldehyde-3-phosphate dehydrogenase-like [K00134; EC 1.2.1.12]
123237394: glyceraldehyde-3-phosphate dehydrogenase-like [K00134; EC 1.2.1.12]
123237540: glyceraldehyde-3-phosphate dehydrogenase [K00134; EC 1.2.1.12]
123237696: glyceraldehyde-3-phosphate dehydrogenase-like [K00134; EC 1.2.1.12]
123239189: glyceraldehyde-3-phosphate dehydrogenase-like [K00134; EC 1.2.1.12]
123240928: glyceraldehyde-3-phosphate dehydrogenase-like [K00134; EC 1.2.1.12]
123241045: glyceraldehyde-3-phosphate dehydrogenase-like [K00134; EC 1.2.1.12]
123241328: glyceraldehyde-3-phosphate dehydrogenase-like [K00134; EC 1.2.1.12]
123242228: glyceraldehyde-3-phosphate dehydrogenase-like [K00134; EC 1.2.1.12]
123243668: glyceraldehyde-3-phosphate dehydrogenase-like [K00134; EC 1.2.1.12]
123243751: glyceraldehyde-3-phosphate dehydrogenase-like [K00134; EC 1.2.1.12]
123244646: glyceraldehyde-3-phosphate dehydrogenase-like [K00134; EC 1.2.1.12]
123244714: glyceraldehyde-3-phosphate dehydrogenase-like [K00134; EC 1.2.1.12]
123245547: glyceraldehyde-3-phosphate dehydrogenase-like [K00134; EC 1.2.1.12]
123247825: glyceraldehyde-3-phosphate dehydrogenase-like [K00134; EC 1.2.1.12]
123248608: glyceraldehyde-3-phosphate dehydrogenase-like [K00134; EC 1.2.1.12]
123249065: glyceraldehyde-3-phosphate dehydrogenase-like isoform X1 [K00134; EC 1.2.1.12]
123249082: glyceraldehyde-3-phosphate dehydrogenase-like [K00134; EC 1.2.1.12]
GAPDH (123250540): glyceraldehyde-3-phosphate dehydrogenase [K00134; EC 1.2.1.12]
123250579: glyceraldehyde-3-phosphate dehydrogenase-like [K00134; EC 1.2.1.12]
123250948: glyceraldehyde-3-phosphate dehydrogenase-like [K00134; EC 1.2.1.12]
123251164: glyceraldehyde-3-phosphate dehydrogenase-like [K00134; EC 1.2.1.12]
123251223: glyceraldehyde-3-phosphate dehydrogenase-like [K00134; EC 1.2.1.12]
123252997: glyceraldehyde-3-phosphate dehydrogenase-like [K00134; EC 1.2.1.12]
123253045: glyceraldehyde-3-phosphate dehydrogenase-like [K00134; EC 1.2.1.12]
123253318: glyceraldehyde-3-phosphate dehydrogenase-like [K00134; EC 1.2.1.12]
123253864: glyceraldehyde-3-phosphate dehydrogenase-like [K00134; EC 1.2.1.12]
123254896: glyceraldehyde-3-phosphate dehydrogenase-like [K00134; EC 1.2.1.12]
123255000: glyceraldehyde-3-phosphate dehydrogenase-like [K00134; EC 1.2.1.12]
123255395: glyceraldehyde-3-phosphate dehydrogenase-like isoform X1 [K00134; EC 1.2.1.12]
123255953: glyceraldehyde-3-phosphate dehydrogenase-like [K00134; EC 1.2.1.12]
123256676: glyceraldehyde-3-phosphate dehydrogenase-like [K00134; EC 1.2.1.12]
123256710: glyceraldehyde-3-phosphate dehydrogenase-like [K00134; EC 1.2.1.12]
F2 (123253047): prothrombin [K01313; EC 3.4.21.5]
123239007: caspase-1-like [K01370; EC 3.4.22.36]
123241350: caspase-1-like [K01370; EC 3.4.22.36]
BAX (123242888): apoptosis regulator BAX isoform X1 [K02159]
123232391: caspase-3-like [K02187; EC 3.4.22.56]
CASP3 (123251682): caspase-3 [K02187; EC 3.4.22.56]
123251883: caspase-3-like [K02187; EC 3.4.22.56]
123252074: caspase-3-like [K02187; EC 3.4.22.56]
123255551: caspase-3-like [K02187; EC 3.4.22.56]
FADD (123256276): LOW QUALITY PROTEIN: FAS-associated death domain protein [K02373]
NFKB1 (123252239): nuclear factor NF-kappa-B p105 subunit [K02580]
NFKBIB (123240049): NF-kappa-B inhibitor beta [K02581]
RIPK1 (123240537): receptor-interacting serine/threonine-protein kinase 1 [K02861; EC 2.7.11.1]
RPS3 (123240511): small subunit ribosomal protein S3e [K02985]
TNF (123245100): tumor necrosis factor [K03156]
TNFRSF1A (123250637): tumor necrosis factor receptor superfamily member 1A [K03158]
TRADD (123233277): tumor necrosis factor receptor type 1-associated DEATH domain protein [K03171]
TRAF2 (123237194): TNF receptor-associated factor 2 isoform X1 [K03173; EC 2.3.2.27]
TRAF6 (123251329): TNF receptor-associated factor 6 [K03175; EC 2.3.2.27]
F2R (123251571): proteinase-activated receptor 1 [K03914]
LPAR4 (123253515): lysophosphatidic acid receptor 4 [K04275]
LPAR1 (123233099): lysophosphatidic acid receptor 1 isoform X1 [K04289]
123246116: lysophosphatidic acid receptor 1 [K04289]
LPAR2 (123232032): lysophosphatidic acid receptor 2 [K04291]
GNA12 (123233988): guanine nucleotide-binding protein subunit alpha-12 isoform X1 [K04346]
MAPK3 (123230857): mitogen-activated protein kinase 3 [K04371; EC 2.7.11.24]
MAPK1 (123245714): mitogen-activated protein kinase 1 isoform X1 [K04371; EC 2.7.11.24]
FOS (123237804): proto-oncogene c-Fos [K04379]
IL1R1 (123241763): interleukin-1 receptor type 1 [K04386]
FASLG (123245896): LOW QUALITY PROTEIN: tumor necrosis factor ligand superfamily member 6 [K04389]
RAC1 (123234292): ras-related C3 botulinum toxin substrate 1 isoform X1 [K04392]
123238976: cell division control protein 42 homolog [K04393]
CDC42 (123240362): cell division control protein 42 homolog isoform X1 [K04393]
123241296: cell division control protein 42 homolog [K04393]
123249295: cell division control protein 42 homolog [K04393]
123239006: caspase-13-like [K04394; EC 3.4.22.57, 3.4.22.64]
CASP7 (123238175): caspase-7 [K04397; EC 3.4.22.60]
123254583: caspase-7-like [K04397; EC 3.4.22.60]
123240075: caspase-8-like [K04398; EC 3.4.22.61]
123242697: caspase-8-like [K04398; EC 3.4.22.61]
CASP9 (123240973): caspase-9 [K04399; EC 3.4.22.62]
TAB1 (123249564): TGF-beta-activated kinase 1 and MAP3K7-binding protein 1 isoform X1 [K04403]
TAB2 (123243627): TGF-beta-activated kinase 1 and MAP3K7-binding protein 2 [K04404]
PAK1 (123240520): serine/threonine-protein kinase PAK 1 isoform X1 [K04409; EC 2.7.11.1]
PAK2 (123242334): serine/threonine-protein kinase PAK 2 [K04410; EC 2.7.11.1]
MAP3K7 (123247552): mitogen-activated protein kinase kinase kinase 7 isoform X1 [K04427; EC 2.7.11.25]
MAPK9 (123237465): mitogen-activated protein kinase 9 isoform X1 [K04440; EC 2.7.11.24]
MAPK8 (123238271): mitogen-activated protein kinase 8 [K04440; EC 2.7.11.24]
MAPK10 (123251179): mitogen-activated protein kinase 10 isoform X1 [K04440; EC 2.7.11.24]
MAPK13 (123243860): mitogen-activated protein kinase 13 [K04441; EC 2.7.11.24]
MAPK14 (123245414): mitogen-activated protein kinase 14 isoform X1 [K04441; EC 2.7.11.24]
MAPK11 (123248655): mitogen-activated protein kinase 11 isoform X1 [K04441; EC 2.7.11.24]
MAPK12 (123250672): mitogen-activated protein kinase 12 isoform X1 [K04441; EC 2.7.11.24]
JUN (123247656): transcription factor AP-1 isoform X1 [K04448]
CHUK (123236476): inhibitor of nuclear factor kappa-B kinase subunit alpha [K04467; EC 2.7.11.10]
123237869: transforming protein RhoA-like isoform X1 [K04513]
RHOA (123249464): transforming protein RhoA [K04513]
ROCK1 (123239370): rho-associated protein kinase 1 [K04514; EC 2.7.11.39]
123251954: rho-associated protein kinase 1-like [K04514; EC 2.7.11.39]
123252087: rho-associated protein kinase 1-like [K04514; EC 2.7.11.39]
IL1B (123234542): interleukin-1 beta [K04519]
GNA13 (123247196): guanine nucleotide-binding protein subunit alpha-13 isoform X1 [K04639]
TNFRSF10A (123233411): tumor necrosis factor receptor superfamily member 10A [K04722]
123254147: myeloid differentiation primary response protein MyD88 [K04729]
IRAK1 (123253855): interleukin-1 receptor-associated kinase 1 [K04730; EC 2.7.11.1]
IRAK4 (123248659): interleukin-1 receptor-associated kinase 4 [K04733; EC 2.7.11.1]
NFKBIA (123235754): NF-kappa-B inhibitor alpha [K04734]
RELA (123251290): transcription factor p65 isoform X1 [K04735]
TIRAP (123240638): toll-interleukin 1 receptor (TIR) domain-containing adaptor protein [K05403]
IL6 (123255152): interleukin-6 [K05405]
123239045: interleukin-18-like [K05482]
123240473: interleukin-18-like [K05482]
123241363: interleukin-18-like [K05482]
BAIAP2 (123244040): BAI1-associated protein 2 [K05627]
123232980: actin, cytoplasmic type 5 [K05692]
ACTB (123233915): actin, cytoplasmic 1 [K05692]
123234757: actin, cytoplasmic 1-like isoform X1 [K05692]
123234907: actin, cytoplasmic 1-like [K05692]
123242607: actin, cytoplasmic 2-like isoform X1 [K05692]
123243855: actin, cytoplasmic 2-like isoform X1 [K05692]
123243954: actin, cytoplasmic 2 isoform X1 [K05692]
123244269: actin, cytoplasmic 1-like isoform X1 [K05692]
ACTG1 (123244479): actin, cytoplasmic 2 [K05692]
123247581: actin, cytoplasmic 1-like isoform X1 [K05692]
123251262: LOW QUALITY PROTEIN: actin-like [K05692]
PTPN6 (123250526): tyrosine-protein phosphatase non-receptor type 6 [K05697; EC 3.1.3.48]
TJP1 (123238071): tight junction protein 1 [K05701]
FYN (123246567): tyrosine-protein kinase Fyn [K05703; EC 2.7.10.2]
SRC (123237408): proto-oncogene tyrosine-protein kinase Src isoform X1 [K05704; EC 2.7.10.2]
ITGB1 (123248584): integrin beta-1 isoform X1 [K05719]
PAK3 (123253292): serine/threonine-protein kinase PAK 3 [K05733; EC 2.7.11.1]
WASF2 (123240392): WAS protein family, member 2 [K05748]
CYFIP2 (123237507): cytoplasmic FMR1 interacting protein [K05749]
CYFIP1 (123242572): cytoplasmic FMR1 interacting protein [K05749]
NCKAP1 (123242172): NCK-associated protein 1 [K05750]
NCKAP1L (123250615): NCK-associated protein 1 [K05750]
BRK1 (123230699): chromosome 3 open reading frame 10 [K05752]
WASF1 (123246562): WAS protein family, member 1 [K05753]
123232549: actin related protein 2/3 complex, subunit 5 [K05754]
ARPC5L (123237362): actin related protein 2/3 complex, subunit 5 [K05754]
ARPC5 (123244577): actin related protein 2/3 complex, subunit 5 [K05754]
ARPC4 (123237898): actin related protein 2/3 complex, subunit 4 [K05755]
ARPC3 (123232351): actin related protein 2/3 complex, subunit 3 [K05756]
ARPC1B (123233876): actin related protein 2/3 complex, subunit 1A/1B [K05757]
ARPC1A (123233893): actin related protein 2/3 complex, subunit 1A/1B [K05757]
123242443: actin related protein 2/3 complex, subunit 1A/1B [K05757]
ARPC2 (123242730): actin related protein 2/3 complex, subunit 2 [K05758]
WASF3 (123240596): WAS protein family, member 3 [K06083]
123253561: WAS protein family, member 3 [K06083]
CLDN5 (123230427): claudin-5 [K06087]
CLDN9 (123230965): claudin-9 [K06087]
123230966: claudin-6-like [K06087]
CLDN18 (123239412): claudin-18 [K06087]
CLDN8 (123239452): claudin-8 [K06087]
CLDN17 (123239619): claudin-17 [K06087]
CLDN14 (123239622): claudin-14 [K06087]
CLDN34 (123239690): claudin-34 [K06087]
CLDN11 (123240303): claudin-11 [K06087]
CLDN1 (123242013): claudin-1 [K06087]
CLDN25 (123242080): putative claudin-25 [K06087]
123242082: claudin-16-like [K06087]
CLDN10 (123242653): claudin-10 isoform X1 [K06087]
CLDN16 (123242796): claudin-16 [K06087]
CLDN19 (123243214): claudin-19 [K06087]
CLDN20 (123243699): claudin-20 [K06087]
CLDN7 (123244455): claudin-7 [K06087]
CLDN15 (123244727): claudin-15 [K06087]
CLDN3 (123247515): claudin-3 [K06087]
CLDN12 (123250371): claudin-12 [K06087]
123251860: claudin-22-like [K06087]
123251862: putative claudin-24 [K06087]
CLDN23 (123252868): claudin-23 [K06087]
CLDN2 (123254526): claudin-2 [K06087]
CLDN4 (123255268): claudin-4 [K06087]
OCLN (123231426): occludin [K06088]
123232205: occludin [K06088]
HCLS1 (123242366): cortactin [K06106]
CTTN (123252823): cortactin [K06106]
123239652: ATP-binding cassette, subfamily F, member 2 [K06185]
ABL1 (123237223): tyrosine-protein kinase ABL1 isoform X1 [K06619; EC 2.7.10.2]
IKBKB (123233417): inhibitor of nuclear factor kappa-B kinase subunit beta [K07209; EC 2.7.11.10]
IKBKG (123253779): NF-kappa-B essential modulator [K07210]
123243044: tyrosine-protein phosphatase non-receptor type 11-like [K07293; EC 3.1.3.48]
PTPN11 (123256872): tyrosine-protein phosphatase non-receptor type 11 [K07293; EC 3.1.3.48]
NCK1 (123239417): cytoplasmic protein NCK1 isoform X1 [K07365]
TUBA4A (123241936): tubulin alpha-4A chain [K07374]
123242747: tubulin alpha-1D chain [K07374]
123243940: tubulin alpha-8 chain [K07374]
123245653: tubulin alpha-3 chain [K07374]
123245751: tubulin alpha-3 chain [K07374]
TUBA1C (123249497): tubulin alpha-1C chain [K07374]
TUBA8 (123249504): tubulin alpha-8 chain [K07374]
123250341: tubulin alpha-1B chain isoform X1 [K07374]
123254937: tubulin alpha-4A chain-like [K07374]
TUBB3 (123233231): tubulin beta-3 chain [K07375]
TUBB1 (123237157): tubulin beta-1 chain isoform X1 [K07375]
TUBB4B (123237187): tubulin beta-4B chain isoform X1 [K07375]
TUBB6 (123239650): tubulin beta-6 chain isoform X1 [K07375]
TUBB2A (123240471): tubulin beta-2A chain isoform X1 [K07375]
TUBB4A (123242707): tubulin beta-4A chain isoform X1 [K07375]
TUBB (123245055): tubulin beta chain isoform X1 [K07375]
ARHGEF12 (123242120): Rho guanine nucleotide exchange factor 12 [K07532]
RAB1A (123236888): ras-related protein Rab-1A [K07874]
123249364: ras-related protein Rab-1A-like isoform X1 [K07874]
123231950: ADP-ribosylation factor 1-like [K07937]
ARF1 (123252077): ADP-ribosylation factor 1 [K07937]
ARF6 (123235763): ADP-ribosylation factor 6 [K07941]
EZR (123243729): ezrin [K08007]
LPAR5 (123249569): lysophosphatidic acid receptor 5 [K08390]
123239227: cytochrome c [K08738]
123250609: cytochrome c [K08738]
123252152: interleukin-8-like [K10030]
TLR4 (123235393): toll-like receptor 4 [K10160]
TLR5 (123244765): toll-like receptor 5 [K10168]
MYH14 (123239383): myosin-14 [K10352]
MYH10 (123246305): myosin-10 [K10352]
MYH11 (123249394): myosin-11 [K10352]
MYH9 (123250090): myosin-9 [K10352]
123256712: myosin-9 [K10352]
123256721: myosin-9 [K10352]
MYO1E (123234166): unconventional myosin-Ie [K10356]
MYO1B (123242150): unconventional myosin-Ib isoform X1 [K10356]
MYO1C (123244443): unconventional myosin-Ic isoform X1 [K10356]
MYO1D (123246783): unconventional myosin-Id [K10356]
MYO1A (123248759): unconventional myosin-Ia [K10356]
MYO1F (123256817): unconventional myosin-If [K10356]
MYO1H (123256908): unconventional myosin-Ih [K10356]
MYO5A (123234097): myosin V [K10357]
MYO5C (123234098): myosin V [K10357]
MYO5B (123252198): myosin V [K10357]
MYO6 (123247281): unconventional myosin-VI isoform X1 [K10358]
123234937: LOW QUALITY PROTEIN: nucleolin-like [K11294]
ARHGEF1 (123255110): Rho guanine nucleotide exchange factor 1 [K12330]
ARHGEF11 (123245266): Rho guanine nucleotide exchange factor 11 [K12331]
MYO10 (123238172): myosin X [K12559]
ARHGEF2 (123248041): Rho guanine nucleotide exchange factor 2 [K12791]
TAB3 (123242420): TGF-beta-activated kinase 1 and MAP3K7-binding protein 3 [K12793]
123254678: apoptosis-associated speck-like protein containing a CARD [K12799]
NHERF1 (123244490): Na(+)\/H(+) exchange regulatory cofactor NHE-RF1 isoform X1 [K13365]
SEC24C (123232948): protein transport protein Sec24C [K14007]
SEC24A (123237641): protein transport protein Sec24A [K14007]
123251702: protein transport protein SEC24 [K14007]
SEC24B (123252251): protein transport protein Sec24B [K14007]
BAK1 (123243961): bcl-2 homologous antagonist/killer [K14021]
ACTR2 (123236889): actin-related protein 2 [K17260]
ROCK2 (123233446): rho-associated protein kinase 2 [K17388; EC 2.7.11.39]
CYTH3 (123231193): cytohesin [K18441]
CYTH1 (123246249): cytohesin [K18441]
CYTH4 (123250555): cytohesin [K18441]
123255832: cytohesin [K18441]
123231331: actin-related protein 3-like [K18584]
ACTR3 (123242288): actin-related protein 3 [K18584]
ACTR3B (123248792): actin-related protein 3B [K18584]
123252213: LOW QUALITY PROTEIN: actin-related protein 3-like [K18584]
WIPF1 (123239240): WAS/WASL-interacting protein [K19475]
WIPF2 (123248047): WAS/WASL-interacting protein [K19475]
NCK2 (123242595): cytoplasmic protein NCK2 [K19862]
BAIAP2L1 (123249830): BAI1-associated protein 2-like protein 1 [K20127]
TMED10 (123237803): p24 family protein delta-1 [K20352]
123246138: LOW QUALITY PROTEIN: bax inhibitor 1-like [K21889]
WASL (123249950): neural Wiskott-Aldrich syndrome protein [K23612]
ABI1 (123249597): abl interactor 1 [K23649]
